Organism: Olea europaea
Source: MapMan bin assignment (PLAZA 5.0)

Genes assigned to this bin (9):
Oeu000732.1 Oeu011067.1 Oeu015361.1 Oeu019758.1 Oeu035823.1 Oeu037087.2 Oeu041317.3 Oeu041941.2 Oeu057594.2

MapMan bin: Chromatin organisation > post-translational histone modification > histone lysine methylation > class-III histone methyltransferase (Trithorax)
Identifier: 12.3.3.4
Parent bin: Chromatin organisation > post-translational histone modification > histone lysine methylation
